Coenzyme A biosynthesis in Actinomadura craniellae

Class: Cofactor biosynthesis. Proteins placed by automatic annotation (unreviewed entries).

Sub-pathway: CoA from (R)-pantothenate
Step 1 of 5: pantothenate kinase (EC 2.7.1.33). Genes: coaA (DPM19_10310, A0A365H7L8), coaX (DPM19_11605, A0A365HAP8)
  (R)-pantothenate + ATP = (R)-4'-phosphopantothenate + ADP + H(+) [RHEA:16373]
Step 3 of 5: phosphopantothenoylcysteine decarboxylase (EC 4.1.1.36); phosphopantothenate--cysteine ligase (CTP) (EC 6.3.2.5). Genes: coaBC (DPM19_21440, A0A365H202)
  N-[(R)-4-phosphopantothenoyl]-L-cysteine + H(+) = (R)-4'-phosphopantetheine + CO2 [RHEA:16793]
  (R)-4'-phosphopantothenate + L-cysteine + CTP = N-[(R)-4-phosphopantothenoyl]-L-cysteine + CMP + diphosphate + H(+) [RHEA:19397]
Step 4 of 5: pantetheine-phosphate adenylyltransferase (EC 2.7.7.3). Genes: coaD (DPM19_25315, A0A365H050)
  (R)-4'-phosphopantetheine + ATP + H(+) = 3'-dephospho-CoA + diphosphate [RHEA:19801]
Step 5 of 5: dephospho-CoA kinase (EC 2.7.1.24). Genes: coaE (DPM19_06200, A0A365HBP3)
  3'-dephospho-CoA + ATP = ADP + CoA + H(+) [RHEA:18245]
